Path2Models BMID000000141169: Nitrotoluene degradation
Organism: Geobacter sp. (strain M21)
1 reaction and 6 genes.
The model assigns no subsystems; reactions are grouped by the KEGG pathway of their KEGG reaction, so a group may be only a fragment of its pathway. Arrows are two-way because the pipeline did not curate directions.

1. R08034 (MNXR17778_i), EC 1.12.7.2, 1.12.99.6, 1.2.7.1, 1.2.7.4, 1.2.99.2, 2.1.1.245
   2,4-Diamino-6-nitrotoluene <-> 2,4-Diamino-6-hydroxylaminotoluene  (intracellular)
   Genes: GM21_2836 or GM21_2837 or GM21_1123 or GM21_1126 or GM21_2914 or GM21_2915
   KEGG R08034

Genes: GM21_2836, GM21_2837, GM21_1123, GM21_1126, GM21_2914, GM21_2915